Enterococcus sp. DIV1368d

Carbohydrate-active enzymes of this genome, by CAZy family (locus or protein name [GenBank protein]).
Taxonomy ID: 2774736
Lineage: cellular organisms; Bacteria; Bacillati; Bacillota; Bacilli; Lactobacillales; Enterococcaceae; Enterococcus; unclassified Enterococcus
Glycoside Hydrolases (GH) in 115 proteins; GlycosylTransferases (GT) in 36 proteins; Polysaccharide Lyases (PL) in 2 proteins; Carbohydrate Esterases (CE) in 7 proteins; Auxiliary Activitys (AA) in 1 proteins; Carbohydrate-Binding Modules (CBM) in 16 proteins

GH1
  IGJ44_001237 [XUC87506.1]
  IGJ44_001202 [XUC87471.1]
  IGJ44_002885 [XUC89128.1]
  IGJ44_002881 [XUC89124.1]
  IGJ44_002675 [XUC88918.1]
  IGJ44_000780 (fragment) [XUC87051.1]
  IGJ44_000147 [XUC86424.1]
  IGJ44_000848 [XUC87118.1]
  IGJ44_002353 [XUC88599.1]
  IGJ44_001276 [XUC87545.1]
  IGJ44_001053 [XUC87322.1]
  IGJ44_000830 [XUC87100.1]
  IGJ44_000069 [XUC86346.1]
  IGJ44_003193 [XUC89406.1]
  IGJ44_001393 [XUC87661.1]
  IGJ44_002679 [XUC88922.1]
  IGJ44_000516 [XUC86793.1]
  IGJ44_000151 [XUC86428.1]
  IGJ44_000821 [XUC87091.1]
  IGJ44_001125 [XUC87394.1]
  IGJ44_001331 [XUC87599.1]
  IGJ44_000847 [XUC87117.1]
  IGJ44_000157 [XUC86434.1]
  IGJ44_001330 [XUC87598.1]
GH2
  IGJ44_000549 [XUC86826.1]
  IGJ44_002634 [XUC88877.1]
  IGJ44_002797 [XUC89040.1]
GH3
  IGJ44_001096 [XUC87365.1]
  IGJ44_000336 [XUC86613.1]
  IGJ44_002886 [XUC89129.1]
GH4
  IGJ44_003261 [XUC89474.1]
  IGJ44_001199 [XUC87468.1]
  IGJ44_001392 [XUC87660.1]
  IGJ44_001971 [XUC88235.1]
  IGJ44_000520 [XUC86797.1]
  IGJ44_002990 [XUC89232.1]
  IGJ44_002711 [XUC88954.1]
GH5
  IGJ44_000619 [XUC86890.1]
GH13
  IGJ44_001545 [XUC87813.1]
GH20
  IGJ44_002893 [XUC89136.1]
  IGJ44_002897 [XUC89140.1]
GH23
  IGJ44_002263 [XUC88526.1]
GH27
  IGJ44_000438 [XUC86715.1]
GH28
  IGJ44_002560 (fragment) [XUC88803.1]
  IGJ44_001604 (fragment) [XUC87872.1]
  IGJ44_001953 [XUC88217.1]
  IGJ44_002561 [XUC88804.1]
GH29
  IGJ44_002642 [XUC88885.1]
  IGJ44_002665 [XUC88908.1]
  IGJ44_002895 [XUC89138.1]
  IGJ44_002891 [XUC89134.1]
GH31
  IGJ44_002673 [XUC88916.1]
  IGJ44_001130 [XUC87399.1]
GH32
  IGJ44_001000 [XUC87269.1]
  IGJ44_003257 [XUC89470.1]
GH35
  IGJ44_001414 [XUC87682.1]
  IGJ44_000216 [XUC86493.1]
GH36
  IGJ44_001136 [XUC87405.1]
  IGJ44_001030 [XUC87299.1]
GH38
  IGJ44_000669 [XUC86940.1]
  IGJ44_001051 [XUC87320.1]
  IGJ44_002887 [XUC89130.1]
  IGJ44_000875 [XUC87145.1]
GH42
  IGJ44_001031 [XUC87300.1]
  IGJ44_001413 [XUC87681.1]
  IGJ44_002286 [XUC88549.1]
  IGJ44_001071 [XUC87340.1]
GH43
  IGJ44_000433 [XUC86710.1]
  IGJ44_002796 [XUC89039.1]
  IGJ44_000434 [XUC86711.1]
  IGJ44_000437 [XUC86714.1]
GH43+CBM91
  IGJ44_002672 [XUC88915.1]
  IGJ44_002686 [XUC88929.1]
  IGJ44_001949 [XUC88213.1]
  IGJ44_000622 [XUC86893.1]
GH51
  IGJ44_000435 [XUC86712.1]
  IGJ44_000460 [XUC86737.1]
GH65
  IGJ44_002995 [XUC89237.1]
  IGJ44_002662 [XUC88905.1]
  IGJ44_000044 [XUC86321.1]
GH73
  IGJ44_001926 [XUC88191.1]
  IGJ44_000182 [XUC86459.1]
  IGJ44_001728 [XUC87996.1]
  IGJ44_000313 [XUC86590.1]
  IGJ44_001211 [XUC87480.1]
GH73+CBM50
  IGJ44_001739 [XUC88007.1]
  IGJ44_000086 [XUC86363.1]
  IGJ44_001155 [XUC87424.1]
GH73+CBM50+CBM50+CBM50+CBM50+CBM50
  IGJ44_003083 [XUC89325.1]
GH78
  IGJ44_000538 [XUC86815.1]
  IGJ44_000164 [XUC86441.1]
  IGJ44_001843 [XUC88108.1]
GH85+CBM32
  IGJ44_000442 [XUC86719.1]
GH88
  IGJ44_000469 [XUC86746.1]
  IGJ44_000215 [XUC86492.1]
GH92
  IGJ44_001048 [XUC87317.1]
GH94
  IGJ44_000337 [XUC86614.1]
GH105
  IGJ44_002569 [XUC88812.1]
  IGJ44_001954 [XUC88218.1]
GH106
  IGJ44_000878 [XUC87148.1]
GH115
  IGJ44_001605 [XUC87873.1]
GH125
  IGJ44_001050 [XUC87319.1]
GH127
  IGJ44_000440 [XUC86717.1]
GH140
  IGJ44_000066 [XUC86343.1]
GH154
  IGJ44_000213 [XUC86490.1]
  IGJ44_000463 [XUC86740.1]
  IGJ44_000468 [XUC86745.1]
GH170
  IGJ44_001753 [XUC88021.1]
  IGJ44_000369 [XUC86646.1]
  IGJ44_002065 [XUC88329.1]
  IGJ44_001261 [XUC87530.1]
GT1
  IGJ44_001650 [XUC87918.1]
GT2
  IGJ44_002139 [XUC88403.1]
  IGJ44_000868 [XUC87138.1]
  IGJ44_001172 [XUC87441.1]
  IGJ44_001169 [XUC87438.1]
  IGJ44_002157 [XUC88421.1]
  IGJ44_002140 [XUC88404.1]
  IGJ44_002158 [XUC88422.1]
  IGJ44_003187 [XUC89400.1]
  IGJ44_002129 [XUC88393.1]
  IGJ44_002143 [XUC88407.1]
  IGJ44_001173 [XUC87442.1]
  IGJ44_000828 [XUC87098.1]
  IGJ44_002156 [XUC88420.1]
  IGJ44_000191 [XUC86468.1]
  IGJ44_000869 [XUC87139.1]
GT2+GT4
  IGJ44_002148 [XUC88412.1]
GT4
  IGJ44_001451 [XUC87719.1]
  IGJ44_001450 [XUC87718.1]
  IGJ44_002146 [XUC88410.1]
GT5
  IGJ44_002079 [XUC88343.1]
GT8
  IGJ44_003152 [XUC89365.1]
GT28
  IGJ44_002425 [XUC88671.1]
GT32
  IGJ44_002535 [XUC88778.1]
GT35
  IGJ44_002078 [XUC88342.1]
GT51
  IGJ44_001362 [XUC87630.1]
  IGJ44_001724 [XUC87992.1]
  IGJ44_003074 [XUC89316.1]
GT119
  IGJ44_001802 [XUC88070.1]
  IGJ44_001553 [XUC87821.1]
  IGJ44_001801 [XUC88069.1]
  IGJ44_002963 [XUC89206.1]
GTnc
  IGJ44_001170 [XUC87439.1]
  IGJ44_002144 [XUC88408.1]
  IGJ44_002141 [XUC88405.1]
PL26
  IGJ44_002556 [XUC88799.1]
PL33
  IGJ44_000465 [XUC86742.1]
CE4
  IGJ44_001184 [XUC87453.1]
  IGJ44_003350 [XUC89552.1]
CE7
  IGJ44_000334 (fragment) [XUC86611.1]
CE8
  IGJ44_001951 [XUC88215.1]
CE9
  IGJ44_001935 [XUC88200.1]
CE12
  IGJ44_001963 [XUC88227.1]
CE12+GH42
  IGJ44_002552 [XUC88795.1]
AA10+CBM12
  IGJ44_003233 [XUC89446.1]
CBM34+GH13
  IGJ44_002788 [XUC89031.1]
CBM48+GH13
  IGJ44_000058 [XUC86335.1]
  IGJ44_002082 [XUC88346.1]
CBM50
  IGJ44_000616 [XUC86887.1]
  IGJ44_002652 [XUC88895.1]
  IGJ44_002247 [XUC88510.1]